Clusters of the STRING functional association network
Organism: Prunus persica

Origin recognition complex: PRUPE_5G048200, PRUPE_2G172000, PRUPE_2G329300, PRUPE_1G273100, PRUPE_1G438300
DNA replication initiation, and Minichromosome  maintenance proteins: PRUPE_8G055400, PRUPE_6G124200, PRUPE_6G130500, PRUPE_6G165600, PRUPE_5G240100, PRUPE_5G211000, PRUPE_4G121000, PRUPE_1G223400, PRUPE_1G233700, PRUPE_5G117700, PRUPE_7G131600, PRUPE_1G211500
DNA replication initiation: PRUPE_8G055400, PRUPE_6G124200, PRUPE_6G130500, PRUPE_1G223400, PRUPE_1G233700, PRUPE_5G117700
Minichromosome  maintenance proteins, and DNA polymerase epsilon, subunit B: PRUPE_5G240100, PRUPE_5G211000, PRUPE_4G121000, PRUPE_7G131600, PRUPE_1G211500
GINS complex protein: PRUPE_3G081400, PRUPE_2G235900, PRUPE_2G249700, PRUPE_1G115500, PRUPE_2G202300
Translesion synthesis by POLK, and Ctf18 RFC-like complex: PRUPE_8G068000, PRUPE_8G136700, PRUPE_8G144900, PRUPE_8G146100, PRUPE_8G144800, PRUPE_7G013300, PRUPE_7G076900, PRUPE_7G157200, PRUPE_7G171500, PRUPE_6G025200, FEN1, PRUPE_6G321300, PRUPE_6G324000, PRUPE_5G160500, PRUPE_4G067700, PRUPE_4G118000, PRUPE_4G139000, PRUPE_4G139100, PRUPE_4G141800, PRUPE_4G273600, PRUPE_4G277100, PRUPE_4G268900, PRUPE_3G316000, PRUPE_3G290400, PRUPE_2G112500, PRUPE_2G108000, PRUPE_2G112400, PRUPE_2G163400, PRUPE_2G163000, PRUPE_2G163200, PRUPE_2G163100, PRUPE_1G492200, PRUPE_1G493300, PRUPE_1G499900, PRUPE_1G586700, PRUPE_6G063300, PRUPE_7G202500, PRUPE_6G112300, PRUPE_6G365000, PRUPE_8G039600, PRUPE_6G159400, PRUPE_4G160000, PRUPE_5G205700, PRUPE_2G072500, PRUPE_2G292700, PRUPE_2G330200, PRUPE_3G239500, PRUPE_3G090200, PRUPE_2G112300, PRUPE_3G291000, PRUPE_1G194700, PRUPE_1G328900
Polymerase switching, and Ctf18 RFC-like complex: PRUPE_8G068000, PRUPE_7G013300, PRUPE_7G157200, PRUPE_7G171500, FEN1, PRUPE_6G321300, PRUPE_5G160500, PRUPE_4G067700, PRUPE_4G268900, PRUPE_3G316000, PRUPE_3G290400, PRUPE_2G112500, PRUPE_2G108000, PRUPE_2G112400, PRUPE_2G163000, PRUPE_2G163200, PRUPE_2G163100, PRUPE_1G492200, PRUPE_1G493300, PRUPE_1G499900, PRUPE_1G586700, PRUPE_6G063300, PRUPE_6G112300, PRUPE_6G365000, PRUPE_8G039600, PRUPE_6G159400, PRUPE_2G072500, PRUPE_2G292700, PRUPE_3G239500, PRUPE_3G090200, PRUPE_2G112300, PRUPE_3G291000, PRUPE_1G194700
Mixed, incl. DNA replication factor C complex, and Ctf18 RFC-like complex: PRUPE_8G068000, PRUPE_7G013300, PRUPE_7G157200, PRUPE_7G171500, FEN1, PRUPE_6G321300, PRUPE_5G160500, PRUPE_4G067700, PRUPE_4G268900, PRUPE_3G316000, PRUPE_2G112500, PRUPE_2G108000, PRUPE_2G112400, PRUPE_2G163200, PRUPE_1G492200, PRUPE_1G493300, PRUPE_1G499900, PRUPE_1G586700, PRUPE_6G063300, PRUPE_6G112300, PRUPE_8G039600, PRUPE_2G072500, PRUPE_2G292700, PRUPE_3G239500, PRUPE_3G090200, PRUPE_2G112300, PRUPE_1G194700
DNA replication factor C complex, and Checkpoint clamp complex: PRUPE_8G068000, PRUPE_7G013300, PRUPE_7G157200, PRUPE_7G171500, FEN1, PRUPE_6G321300, PRUPE_5G160500, PRUPE_4G067700, PRUPE_4G268900, PRUPE_2G108000, PRUPE_2G163200, PRUPE_1G492200, PRUPE_1G493300, PRUPE_1G499900, PRUPE_1G586700, PRUPE_6G063300, PRUPE_6G112300, PRUPE_8G039600, PRUPE_2G072500, PRUPE_3G239500, PRUPE_3G090200, PRUPE_1G194700
DNA replication factor C complex, and Checkpoint clamp complex: PRUPE_8G068000, PRUPE_7G013300, PRUPE_7G157200, PRUPE_7G171500, PRUPE_6G321300, PRUPE_5G160500, PRUPE_2G108000, PRUPE_1G492200, PRUPE_1G493300, PRUPE_1G586700, PRUPE_8G039600, PRUPE_2G072500, PRUPE_3G239500, PRUPE_3G090200, PRUPE_1G194700
DNA replication factor C complex, and Checkpoint clamp complex: PRUPE_8G068000, PRUPE_7G013300, PRUPE_7G171500, PRUPE_6G321300, PRUPE_1G492200, PRUPE_1G493300, PRUPE_1G586700, PRUPE_8G039600, PRUPE_2G072500, PRUPE_1G194700
Replication factor C, C-terminal, and Checkpoint protein Rad17/Rad24: PRUPE_8G068000, PRUPE_7G171500, PRUPE_1G492200, PRUPE_1G493300, PRUPE_8G039600
Polymerase switching, and ATP dependent DNA ligase domain: FEN1, PRUPE_4G067700, PRUPE_4G268900, PRUPE_2G163200, PRUPE_1G499900, PRUPE_6G063300, PRUPE_6G112300
Ctf18 RFC-like complex: PRUPE_3G316000, PRUPE_2G112500, PRUPE_2G112400, PRUPE_2G292700, PRUPE_2G112300
CAF-1 complex, and PCNA complex: PRUPE_3G290400, PRUPE_2G163000, PRUPE_2G163100, PRUPE_6G365000, PRUPE_6G159400, PRUPE_3G291000
DNA-directed DNA polymerase activity, and Mad2-like: PRUPE_8G136700, PRUPE_8G144900, PRUPE_8G146100, PRUPE_8G144800, PRUPE_7G076900, PRUPE_6G025200, PRUPE_6G324000, PRUPE_4G118000, PRUPE_4G139000, PRUPE_4G139100, PRUPE_4G141800, PRUPE_4G273600, PRUPE_4G277100, PRUPE_2G163400, PRUPE_7G202500, PRUPE_4G160000, PRUPE_5G205700, PRUPE_2G330200, PRUPE_1G328900
Error-prone translesion synthesis, and Mad2-like: PRUPE_8G136700, PRUPE_8G144900, PRUPE_8G146100, PRUPE_6G025200, PRUPE_6G324000, PRUPE_4G118000, PRUPE_4G139000, PRUPE_4G141800, PRUPE_4G277100, PRUPE_2G163400
UmuC domain, and Cellular response to UV-C: PRUPE_8G136700, PRUPE_8G144900, PRUPE_6G324000, PRUPE_4G118000, PRUPE_4G139000
Delta DNA polymerase complex: PRUPE_7G076900, PRUPE_4G273600, PRUPE_4G160000, PRUPE_5G205700, PRUPE_2G330200
DNA damage sensor activity, and HDR through Single Strand Annealing (SSA): PRUPE_8G123600, PRUPE_8G170300, PRUPE_8G259200, PRUPE_8G271300, PRUPE_7G020900, PRUPE_7G183500, PRUPE_7G196400, PRUPE_7G228900, PRUPE_6G037500, PRUPE_6G066800, PRUPE_6G086100, PRUPE_6G090900, PRUPE_6G163500, PRUPE_6G315300, PRUPE_5G009400, PRUPE_6G321800, PRUPE_5G035700, PRUPE_5G172900, PRUPE_5G173600, PRUPE_5G230300, PRUPE_4G072200, PRUPE_4G191100, PRUPE_4G216500, PRUPE_4G271400, PRUPE_4G275500, PRUPE_3G015400, PRUPE_2G112200, PRUPE_2G155400, PRUPE_2G163300, PRUPE_2G201200, PRUPE_2G201300, PRUPE_2G293300, PRUPE_1G050200, PRUPE_1G061700, PRUPE_1G165000, PRUPE_1G143500, PRUPE_1G344400, PRUPE_1G457500, PRUPE_1G555900, PRUPE_8G270500, PRUPE_7G235200, PRUPE_7G089700, PRUPE_7G207400, PRUPE_8G267600, PRUPE_8G223400, PRUPE_5G217300, PRUPE_5G066100, PRUPE_4G190500, PRUPE_2G270600, PRUPE_2G019700, PRUPE_2G028500, PRUPE_2G143400, PRUPE_1G173500, PRUPE_1G233200, PRUPE_1G173400, PRUPE_2G154000, PRUPE_2G121100, PRUPE_1G461400, PRUPE_1G489800, PRUPE_1G180400
DNA damage sensor activity, and HDR through Single Strand Annealing (SSA): PRUPE_8G170300, PRUPE_8G259200, PRUPE_8G271300, PRUPE_7G020900, PRUPE_7G183500, PRUPE_7G196400, PRUPE_7G228900, PRUPE_6G037500, PRUPE_6G066800, PRUPE_6G086100, PRUPE_6G090900, PRUPE_6G163500, PRUPE_6G315300, PRUPE_5G009400, PRUPE_6G321800, PRUPE_5G035700, PRUPE_5G172900, PRUPE_5G173600, PRUPE_5G230300, PRUPE_4G072200, PRUPE_4G191100, PRUPE_4G216500, PRUPE_4G271400, PRUPE_4G275500, PRUPE_2G112200, PRUPE_2G155400, PRUPE_2G163300, PRUPE_2G293300, PRUPE_1G050200, PRUPE_1G061700, PRUPE_1G165000, PRUPE_1G143500, PRUPE_1G344400, PRUPE_1G457500, PRUPE_1G555900, PRUPE_8G270500, PRUPE_7G235200, PRUPE_7G089700, PRUPE_8G267600, PRUPE_8G223400, PRUPE_5G217300, PRUPE_5G066100, PRUPE_4G190500, PRUPE_2G270600, PRUPE_2G019700, PRUPE_2G028500, PRUPE_2G143400, PRUPE_1G173500, PRUPE_1G233200, PRUPE_1G173400, PRUPE_2G154000, PRUPE_2G121100, PRUPE_1G461400, PRUPE_1G489800, PRUPE_1G180400
Homologous DNA Pairing and Strand Exchange, and Sensing of DNA Double Strand Breaks: PRUPE_8G170300, PRUPE_7G020900, PRUPE_7G196400, PRUPE_6G037500, PRUPE_6G066800, PRUPE_6G086100, PRUPE_6G090900, PRUPE_6G315300, PRUPE_5G009400, PRUPE_6G321800, PRUPE_5G035700, PRUPE_5G172900, PRUPE_5G173600, PRUPE_4G191100, PRUPE_4G271400, PRUPE_4G275500, PRUPE_2G112200, PRUPE_2G155400, PRUPE_1G061700, PRUPE_1G165000, PRUPE_1G143500, PRUPE_1G344400, PRUPE_1G457500, PRUPE_8G270500, PRUPE_7G235200, PRUPE_7G089700, PRUPE_8G267600, PRUPE_4G190500, PRUPE_2G028500, PRUPE_2G143400, PRUPE_1G173500, PRUPE_1G173400, PRUPE_2G154000, PRUPE_2G121100, PRUPE_1G461400, PRUPE_1G489800, PRUPE_1G180400
Homologous recombination, and RecQ zinc-binding: PRUPE_8G170300, PRUPE_7G020900, PRUPE_7G196400, PRUPE_6G037500, PRUPE_6G066800, PRUPE_6G086100, PRUPE_6G090900, PRUPE_6G315300, PRUPE_5G009400, PRUPE_6G321800, PRUPE_5G172900, PRUPE_5G173600, PRUPE_4G191100, PRUPE_4G271400, PRUPE_4G275500, PRUPE_2G112200, PRUPE_1G061700, PRUPE_1G165000, PRUPE_1G344400, PRUPE_1G457500, PRUPE_8G270500, PRUPE_7G235200, PRUPE_8G267600, PRUPE_4G190500, PRUPE_2G028500, PRUPE_2G143400, PRUPE_1G173400, PRUPE_2G154000, PRUPE_2G121100, PRUPE_1G461400, PRUPE_1G489800, PRUPE_1G180400
Sensing of DNA Double Strand Breaks, and HDR through Single Strand Annealing (SSA): PRUPE_8G170300, PRUPE_7G020900, PRUPE_7G196400, PRUPE_6G037500, PRUPE_5G009400, PRUPE_5G172900, PRUPE_5G173600, PRUPE_4G191100, PRUPE_4G271400, PRUPE_4G275500, PRUPE_2G112200, PRUPE_1G165000, PRUPE_1G457500, PRUPE_8G270500, PRUPE_7G235200, PRUPE_8G267600, PRUPE_4G190500, PRUPE_2G028500, PRUPE_1G173400, PRUPE_2G154000, PRUPE_2G121100, PRUPE_1G461400, PRUPE_1G489800, PRUPE_1G180400
Mixed, incl. Sensing of DNA Double Strand Breaks, and DNA topoisomerase 3-like, TOPRIM domain: PRUPE_8G170300, PRUPE_6G037500, PRUPE_5G009400, PRUPE_5G172900, PRUPE_5G173600, PRUPE_4G191100, PRUPE_4G271400, PRUPE_4G275500, PRUPE_2G112200, PRUPE_1G165000, PRUPE_8G270500, PRUPE_8G267600, PRUPE_4G190500, PRUPE_1G173400, PRUPE_2G154000, PRUPE_1G461400, PRUPE_1G489800, PRUPE_1G180400
Sensing of DNA Double Strand Breaks, and Replication factor A protein 2: PRUPE_8G170300, PRUPE_6G037500, PRUPE_5G172900, PRUPE_5G173600, PRUPE_4G191100, PRUPE_2G112200, PRUPE_1G165000, PRUPE_8G267600, PRUPE_4G190500, PRUPE_2G154000, PRUPE_1G461400, PRUPE_1G180400
Mixed, incl. Replication factor A protein 2, and This DNA-binding domain is found in the RecQ helicase among others and has a helix-turn-helix structure. The RQC domain, found only in RecQ family enzymes, is a high affinity G4 DNA binding domain PUBMED:16530788.: PRUPE_8G170300, PRUPE_6G037500, PRUPE_2G112200, PRUPE_2G154000, PRUPE_1G461400
MUS81, winged helix domain, and Topoisomerase DNA binding C4 zinc finger: PRUPE_7G020900, PRUPE_1G457500, PRUPE_7G235200, PRUPE_2G028500, PRUPE_2G121100
DNA recombinase mediator complex: PRUPE_6G066800, PRUPE_6G090900, PRUPE_1G061700, PRUPE_1G344400, PRUPE_2G143400
Mismatch repair complex, and Exonuclease 1-like, PIN-like domain: PRUPE_8G259200, PRUPE_8G271300, PRUPE_7G183500, PRUPE_7G228900, PRUPE_5G230300, PRUPE_4G072200, PRUPE_4G216500, PRUPE_2G293300, PRUPE_1G050200, PRUPE_1G555900, PRUPE_5G217300
Mismatch repair complex: PRUPE_8G259200, PRUPE_8G271300, PRUPE_7G183500, PRUPE_7G228900, PRUPE_1G555900, PRUPE_5G217300
Mixed, incl. Interstrand cross-link repair, and 3-flap endonuclease activity: PRUPE_6G213700, PRUPE_5G054800, PRUPE_4G205300, PRUPE_3G191100, PRUPE_2G099800, PRUPE_1G020900, PRUPE_1G176700, PRUPE_1G551100, PRUPE_6G329400, PRUPE_6G250000, PRUPE_5G054900, PRUPE_3G307500, PRUPE_2G019600, PRUPE_2G032400, PRUPE_1G132900, PRUPE_1G453900
Meiotic chromosome separation, and DNA polymerase binding: PRUPE_6G213700, PRUPE_5G054800, PRUPE_3G191100, PRUPE_2G099800, PRUPE_1G020900, PRUPE_1G176700, PRUPE_6G329400, PRUPE_6G250000, PRUPE_5G054900, PRUPE_2G032400, PRUPE_1G132900
Nucleotide-excision repair factor 1 complex, and 3-flap endonuclease activity: PRUPE_2G099800, PRUPE_6G329400, PRUPE_6G250000, PRUPE_5G054900, PRUPE_2G032400
Flap endonuclease, and DNA polymerase A: PRUPE_8G055700, PRUPE_4G209500, PRUPE_1G206500, PRUPE_5G161000, PRUPE_3G090700
DNA replication factor A complex, and Mismatch repair: PRUPE_7G108800, PRUPE_5G020900, PRUPE_3G283900, PRUPE_1G085000, PRUPE_1G253600
Base excision repair, and Double-strand break repair via nonhomologous end joining: PRUPE_8G227600, PRUPE_8G240800, PRUPE_8G262600, PRUPE_7G050000, PRUPE_7G270600, PRUPE_6G214800, PRUPE_6G280900, PRUPE_6G281600, PRUPE_5G159400, PRUPE_5G178800, PRUPE_4G164600, PRUPE_4G287800, PRUPE_3G150300, PRUPE_1G031500, PRUPE_1G074600, NTH1, PRUPE_1G344500, PRUPE_1G378400, PRUPE_1G401600, PRUPE_7G168600, PRUPE_7G080200, PRUPE_6G127600, PRUPE_6G224200, PRUPE_7G155600, PRUPE_6G140600, PRUPE_3G220600, PRUPE_2G145600, PRUPE_2G136400, PRUPE_3G073900, PRUPE_2G121600, PRUPE_1G261100, PRUPE_1G259900, PRUPE_1G492700, PRUPE_1G178000
Double-strand break repair via nonhomologous end joining, and Cyclin PHO80-like: PRUPE_8G227600, PRUPE_8G240800, PRUPE_8G262600, PRUPE_7G270600, PRUPE_6G280900, PRUPE_6G281600, PRUPE_4G164600, PRUPE_3G150300, PRUPE_1G031500, PRUPE_1G074600, PRUPE_1G401600, PRUPE_6G127600, PRUPE_6G224200, PRUPE_6G140600, PRUPE_3G220600, PRUPE_2G145600, PRUPE_2G136400, PRUPE_3G073900, PRUPE_2G121600, PRUPE_1G261100, PRUPE_1G259900, PRUPE_1G178000
Double-strand break repair via nonhomologous end joining, and Cyclin P/U: PRUPE_8G240800, PRUPE_6G280900, PRUPE_6G281600, PRUPE_4G164600, PRUPE_3G150300, PRUPE_1G031500, PRUPE_1G074600, PRUPE_1G401600, PRUPE_6G224200, PRUPE_6G140600, PRUPE_2G145600, PRUPE_2G136400, PRUPE_3G073900, PRUPE_1G261100, PRUPE_1G259900, PRUPE_1G178000
Double-strand break repair via nonhomologous end joining, and APEX1-Independent Resolution of AP Sites via the Single Nucleotide Replacement Pathway: PRUPE_6G280900, PRUPE_6G281600, PRUPE_4G164600, PRUPE_3G150300, PRUPE_1G031500, PRUPE_1G074600, PRUPE_6G224200, PRUPE_2G145600, PRUPE_3G073900, PRUPE_1G259900, PRUPE_1G178000
